Organism: Pseudomonas meliae. Proteins placed by automatic annotation (unreviewed entries).

Sub-pathway: 2,5-dioxopentanoate from D-glucarate
Step 1 of 2: glucarate dehydratase (EC 4.2.1.40). Genes: ALO64_01193 (A0A0P9XM03)
  D-glucarate = 5-dehydro-4-deoxy-D-glucarate + H2O [RHEA:14573]
Step 2 of 2: 5-dehydro-4-deoxyglucarate dehydratase (EC 4.2.1.41). Genes: ALO64_04516 (A0A0P9UBG5)
  5-dehydro-4-deoxy-D-glucarate + H(+) = 2,5-dioxopentanoate + CO2 + H2O [RHEA:24608]

Pathway: D-glucarate degradation (carbohydrate acid metabolism) in Pseudomonas meliae.
